FMN biosynthesis in Neisseria sicca ATCC 29256

Class: Cofactor biosynthesis. Proteins placed by automatic annotation (unreviewed entries).

Sub-pathway: FMN from riboflavin (ATP route)
Step 1 of 1: riboflavin kinase (EC 2.7.1.26); FAD synthase (EC 2.7.7.2). Genes: ribF (NEISICOT_03005, C6M8Y0)
  riboflavin + ATP = FMN + ADP + H(+) [RHEA:14357]
  FMN + ATP + H(+) = FAD + diphosphate [RHEA:17237]
